Clusters of the STRING functional association network
Organism: Dinothrombium tinctorium
Each line gives the genes, then the name.

B4U79_15333 (Pol polyprotein-like protein); B4U79_07363 (Uncharacterized protein); B4U79_09062 (Transposon Ty3-G Gag-Pol polyprotein-like protein); B4U79_11157 (Uncharacterized protein); B4U79_00636 (Integrase catalytic domain-containing protein); B4U79_05769 (Uncharacterized protein); B4U79_06578 (Pol polyprotein-like protein); B4U79_02446 (Retrotransposable element Tf2 protein type 1-like protein); B4U79_15090 (Uncharacterized protein); B4U79_00335 (Integrase catalytic domain-containing protein); B4U79_07732 (Krab-a domain-containing protein-like protein); B4U79_02769 (Uncharacterized protein); B4U79_08359 (Pol polyprotein-like protein); B4U79_07465 (Reverse ribonuclease integrase-like protein); B4U79_01142 (Pol polyprotein-like protein); B4U79_03366 (Integrase catalytic domain-containing protein); B4U79_12324 (Pol polyprotein-like protein); B4U79_08824 (Pol polyprotein-like protein); B4U79_09615 (Retrotransposable element Tf2 protein type 1-like protein); B4U79_04382 (Integrase catalytic domain-containing protein); B4U79_00982 (Uncharacterized protein); B4U79_02776 (Pol polyprotein-like protein); B4U79_07625 (Uncharacterized protein); B4U79_15808 (Pol polyprotein-like protein); B4U79_11681 (Pol polyprotein-like protein); B4U79_06433 (Uncharacterized protein); B4U79_06216 (RNA-directed DNA polymerase (Reverse transcriptase)); B4U79_16021 (Pol polyprotein-like protein); B4U79_04476 (Pol polyprotein-like protein); B4U79_11010 (Integrase catalytic domain-containing protein); B4U79_05393 (Pol polyprotein-like protein); B4U79_13335 (Uncharacterized protein); B4U79_02987 (Uncharacterized protein); B4U79_00437 (Uncharacterized protein); B4U79_03274 (Uncharacterized protein); B4U79_01811 (Reverse ribonuclease integrase-like protein); B4U79_15413 (Integrase catalytic domain-containing protein); B4U79_15545 (Gag-pol fusion protein-like protein); B4U79_03294 (Pol polyprotein-like protein); B4U79_10517 (Pol polyprotein-like protein); B4U79_07709 (Uncharacterized protein) -> Integrase zinc-binding domain
B4U79_15333 (Pol polyprotein-like protein); B4U79_07363 (Uncharacterized protein); B4U79_09062 (Transposon Ty3-G Gag-Pol polyprotein-like protein); B4U79_00636 (Integrase catalytic domain-containing protein); B4U79_05769 (Uncharacterized protein); B4U79_02446 (Retrotransposable element Tf2 protein type 1-like protein); B4U79_15090 (Uncharacterized protein); B4U79_00335 (Integrase catalytic domain-containing protein); B4U79_07732 (Krab-a domain-containing protein-like protein); B4U79_02769 (Uncharacterized protein); B4U79_08359 (Pol polyprotein-like protein); B4U79_07465 (Reverse ribonuclease integrase-like protein); B4U79_01142 (Pol polyprotein-like protein); B4U79_03366 (Integrase catalytic domain-containing protein); B4U79_12324 (Pol polyprotein-like protein); B4U79_08824 (Pol polyprotein-like protein); B4U79_09615 (Retrotransposable element Tf2 protein type 1-like protein); B4U79_04382 (Integrase catalytic domain-containing protein); B4U79_00982 (Uncharacterized protein); B4U79_07625 (Uncharacterized protein); B4U79_15808 (Pol polyprotein-like protein); B4U79_11681 (Pol polyprotein-like protein); B4U79_06433 (Uncharacterized protein); B4U79_16021 (Pol polyprotein-like protein); B4U79_04476 (Pol polyprotein-like protein); B4U79_11010 (Integrase catalytic domain-containing protein); B4U79_05393 (Pol polyprotein-like protein); B4U79_13335 (Uncharacterized protein); B4U79_02987 (Uncharacterized protein); B4U79_00437 (Uncharacterized protein); B4U79_03274 (Uncharacterized protein); B4U79_01811 (Reverse ribonuclease integrase-like protein); B4U79_15413 (Integrase catalytic domain-containing protein); B4U79_03294 (Pol polyprotein-like protein); B4U79_10517 (Pol polyprotein-like protein); B4U79_07709 (Uncharacterized protein) -> Integrase zinc-binding domain
B4U79_15333 (Pol polyprotein-like protein); B4U79_09062 (Transposon Ty3-G Gag-Pol polyprotein-like protein); B4U79_00636 (Integrase catalytic domain-containing protein); B4U79_05769 (Uncharacterized protein); B4U79_02446 (Retrotransposable element Tf2 protein type 1-like protein); B4U79_15090 (Uncharacterized protein); B4U79_00335 (Integrase catalytic domain-containing protein); B4U79_07732 (Krab-a domain-containing protein-like protein); B4U79_02769 (Uncharacterized protein); B4U79_01142 (Pol polyprotein-like protein); B4U79_03366 (Integrase catalytic domain-containing protein); B4U79_12324 (Pol polyprotein-like protein); B4U79_08824 (Pol polyprotein-like protein); B4U79_09615 (Retrotransposable element Tf2 protein type 1-like protein); B4U79_04382 (Integrase catalytic domain-containing protein); B4U79_00982 (Uncharacterized protein); B4U79_15808 (Pol polyprotein-like protein); B4U79_11681 (Pol polyprotein-like protein); B4U79_06433 (Uncharacterized protein); B4U79_16021 (Pol polyprotein-like protein); B4U79_04476 (Pol polyprotein-like protein); B4U79_11010 (Integrase catalytic domain-containing protein); B4U79_05393 (Pol polyprotein-like protein); B4U79_13335 (Uncharacterized protein); B4U79_02987 (Uncharacterized protein); B4U79_00437 (Uncharacterized protein); B4U79_03274 (Uncharacterized protein); B4U79_01811 (Reverse ribonuclease integrase-like protein); B4U79_15413 (Integrase catalytic domain-containing protein); B4U79_03294 (Pol polyprotein-like protein) -> Integrase zinc-binding domain
B4U79_15333 (Pol polyprotein-like protein); B4U79_09062 (Transposon Ty3-G Gag-Pol polyprotein-like protein); B4U79_00636 (Integrase catalytic domain-containing protein); B4U79_05769 (Uncharacterized protein); B4U79_02446 (Retrotransposable element Tf2 protein type 1-like protein); B4U79_15090 (Uncharacterized protein); B4U79_00335 (Integrase catalytic domain-containing protein); B4U79_07732 (Krab-a domain-containing protein-like protein); B4U79_02769 (Uncharacterized protein); B4U79_01142 (Pol polyprotein-like protein); B4U79_03366 (Integrase catalytic domain-containing protein); B4U79_12324 (Pol polyprotein-like protein); B4U79_08824 (Pol polyprotein-like protein); B4U79_04382 (Integrase catalytic domain-containing protein); B4U79_15808 (Pol polyprotein-like protein); B4U79_11681 (Pol polyprotein-like protein); B4U79_04476 (Pol polyprotein-like protein); B4U79_11010 (Integrase catalytic domain-containing protein); B4U79_13335 (Uncharacterized protein); B4U79_02987 (Uncharacterized protein); B4U79_00437 (Uncharacterized protein); B4U79_01811 (Reverse ribonuclease integrase-like protein); B4U79_15413 (Integrase catalytic domain-containing protein) -> Integrase zinc-binding domain
B4U79_15333 (Pol polyprotein-like protein); B4U79_09062 (Transposon Ty3-G Gag-Pol polyprotein-like protein); B4U79_00636 (Integrase catalytic domain-containing protein); B4U79_05769 (Uncharacterized protein); B4U79_00335 (Integrase catalytic domain-containing protein); B4U79_07732 (Krab-a domain-containing protein-like protein); B4U79_02769 (Uncharacterized protein); B4U79_01142 (Pol polyprotein-like protein); B4U79_12324 (Pol polyprotein-like protein); B4U79_04382 (Integrase catalytic domain-containing protein); B4U79_15808 (Pol polyprotein-like protein); B4U79_11681 (Pol polyprotein-like protein); B4U79_11010 (Integrase catalytic domain-containing protein); B4U79_02987 (Uncharacterized protein) -> Reverse transcriptase, RNase H-like domain, and Reverse transcriptase/retrotransposon-derived protein, RNase H-like domain
B4U79_00636 (Integrase catalytic domain-containing protein); B4U79_05769 (Uncharacterized protein); B4U79_00335 (Integrase catalytic domain-containing protein); B4U79_12324 (Pol polyprotein-like protein); B4U79_04382 (Integrase catalytic domain-containing protein); B4U79_15808 (Pol polyprotein-like protein); B4U79_11010 (Integrase catalytic domain-containing protein) -> Integrase core domain, and DDE transposase retroviral integrase sub-family
B4U79_15090 (Uncharacterized protein); B4U79_03366 (Integrase catalytic domain-containing protein); B4U79_04476 (Pol polyprotein-like protein); B4U79_13335 (Uncharacterized protein); B4U79_01811 (Reverse ribonuclease integrase-like protein); B4U79_15413 (Integrase catalytic domain-containing protein) -> Mixed, incl. H2C2 zinc finger, and RNase H
B4U79_09615 (Retrotransposable element Tf2 protein type 1-like protein); B4U79_00982 (Uncharacterized protein); B4U79_06433 (Uncharacterized protein); B4U79_16021 (Pol polyprotein-like protein); B4U79_03274 (Uncharacterized protein); B4U79_03294 (Pol polyprotein-like protein) -> Mixed, incl. RNase H, and Peptidase A2B, Ty3 transposon peptidase
B4U79_07363 (Uncharacterized protein); B4U79_08359 (Pol polyprotein-like protein); B4U79_07465 (Reverse ribonuclease integrase-like protein); B4U79_07625 (Uncharacterized protein); B4U79_10517 (Pol polyprotein-like protein); B4U79_07709 (Uncharacterized protein) -> Ty3 transposon peptidase, and Aspartic peptidase, active site
B4U79_02930 (Pol polyprotein-like protein); B4U79_14580 (Pol polyprotein-like protein); B4U79_01403 (RNase H-like protein); B4U79_05849 (Enzymatic polyprotein endonuclease reverse-like protein); B4U79_03609 (Reverse transcriptase domain-containing protein) -> Reverse transcriptase/retrotransposon-derived protein, RNase H-like domain, and Endonuclease
B4U79_11210 (Uncharacterized protein); B4U79_11018 (Gag-pol polyprotein-like protein); B4U79_12164 (Copia protein-like protein); B4U79_15148 (Retrovirus-related Pol polyprotein from transposon TNT 1-94-like prote); B4U79_15835 (DUF4219 domain-containing protein); B4U79_12643 (Gag-pol polyprotein-like protein) -> Reverse transcriptase, RNA-dependent DNA polymerase, and Gag-polypeptide of LTR copia-type
B4U79_15836 (Integrase catalytic domain-containing protein); B4U79_07810 (Integrase core domain protein-like protein); B4U79_12480 (tRNA-splicing endonuclease subunit Sen2); B4U79_17739 (B-cell CLL/lymphoma 6 member B protein-like protein); B4U79_00383 (Copia protein-like protein); B4U79_01866 (Polyprotein-like protein); B4U79_05006 (RxLR effector candidate protein-like protein); B4U79_11796 (Reverse transcriptase Ty1/copia-type domain-containing protein); B4U79_09004 (Ribonuclease P protein subunit p30-like protein); B4U79_17136 (Gag-pol polyprotein-like protein); B4U79_09229 (Retrovirus-related Pol polyprotein from transposon TNT 1-94-like prote); B4U79_00892 (tRNA-splicing endonuclease subunit Sen34-like protein); B4U79_05827 (Reverse transcriptase Ty1/copia-type domain-containing protein); B4U79_08696 (Ribonuclease P protein subunit p29-like protein); B4U79_00068 (WSCD family member-like protein); B4U79_00197 (KRI1-like protein); B4U79_08877 (Ribonuclease P protein subunit p14-like isoform X2) -> Mixed, incl. Reverse transcriptase, RNA-dependent DNA polymerase, and tRNA 5-leader removal
B4U79_07810 (Integrase core domain protein-like protein); B4U79_00383 (Copia protein-like protein); B4U79_01866 (Polyprotein-like protein); B4U79_09229 (Retrovirus-related Pol polyprotein from transposon TNT 1-94-like prote); B4U79_05827 (Reverse transcriptase Ty1/copia-type domain-containing protein) -> Reverse transcriptase, RNA-dependent DNA polymerase, and Gag-polypeptide of LTR copia-type
B4U79_09004 (Ribonuclease P protein subunit p30-like protein); B4U79_08696 (Ribonuclease P protein subunit p29-like protein); B4U79_00068 (WSCD family member-like protein); B4U79_00197 (KRI1-like protein); B4U79_08877 (Ribonuclease P protein subunit p14-like isoform X2) -> tRNA 5-leader removal, and Endonucleolytic cleavage in ITS1 to separate SSU-rRNA from 5.8S rRNA and LSU-rRNA from tricistronic rRNA transcript (SSU-rRNA, 5.8S rRNA, LSU-rRNA)
B4U79_00078 (Uncharacterized protein); B4U79_17151 (Peptidase A2 domain-containing protein); B4U79_14129 (Retrovirus-related Pol polyprotein from transposon-like protein); B4U79_18921 (Pol polyprotein-like protein); B4U79_06709 (Retrovirus-related Pol polyprotein from transposon-like protein) -> LDOC1-related, and Peptidase A2A, retrovirus, catalytic
B4U79_06406 (Activating signal cointegrator 1-like isoform X1); B4U79_05687 (Uncharacterized protein); B4U79_02665 (Integrase catalytic domain-containing protein); B4U79_09153 (Uncharacterized protein); B4U79_14538 (Transcription factor 25-like protein); B4U79_11229 (DUF1758 domain-containing protein); B4U79_07184 (RNF160 protein-like protein); B4U79_04073 (Zinc finger protein 598-like isoform X3); B4U79_01201 (Activating signal cointegrator 1 complex subunit 1-like protein); B4U79_04372 (RVP domain-containing protein); B4U79_14761 (Activating signal cointegrator 1-like isoform X1); B4U79_07691 (E3 ubiquitin-protein ligase HUWE1-like protein); B4U79_02911 (Uncharacterized protein); B4U79_08668 (DUF1758 domain-containing protein); B4U79_03945 (Uncharacterized protein); B4U79_12616 (RNF160 protein-like protein); B4U79_11633 (Nuclear export mediator factor Nemf-like protein); B4U79_14894 (Uncharacterized protein); B4U79_13274 (E3 ubiquitin-protein ligase HUWE1-like isoform X2); B4U79_01079 (Activating signal cointegrator 1 complex subunit 1-like protein); B4U79_16038 (Activating signal cointegrator 1 complex subunit 3-like protein); B4U79_09997 (Integrase catalytic domain-containing protein); B4U79_03325 (Uncharacterized protein); B4U79_15964 (Uncharacterized protein); B4U79_00118 (Protein charybde-like protein); B4U79_08203 (Uncharacterized protein); B4U79_05707 (CUE domain-containing protein); B4U79_00313 (Uncharacterized protein); B4U79_03154 (Uncharacterized protein); B4U79_10605 (Uncharacterized protein); B4U79_07023 (Uncharacterized protein); B4U79_06079 (Uncharacterized protein); B4U79_02881 (Uncharacterized protein); B4U79_12713 (Integrase catalytic domain-containing protein); B4U79_15900 (Transposable element Tcb2 transposase-like protein); B4U79_03260 (Uncharacterized protein); B4U79_08647 (DUF1758 domain-containing protein); B4U79_03915 (Activating signal cointegrator 1-like isoform X1) -> Mixed, incl. Odorant binding, and RQC complex
B4U79_06406 (Activating signal cointegrator 1-like isoform X1); B4U79_14538 (Transcription factor 25-like protein); B4U79_07184 (RNF160 protein-like protein); B4U79_04073 (Zinc finger protein 598-like isoform X3); B4U79_01201 (Activating signal cointegrator 1 complex subunit 1-like protein); B4U79_14761 (Activating signal cointegrator 1-like isoform X1); B4U79_07691 (E3 ubiquitin-protein ligase HUWE1-like protein); B4U79_03945 (Uncharacterized protein); B4U79_12616 (RNF160 protein-like protein); B4U79_11633 (Nuclear export mediator factor Nemf-like protein); B4U79_13274 (E3 ubiquitin-protein ligase HUWE1-like isoform X2); B4U79_01079 (Activating signal cointegrator 1 complex subunit 1-like protein); B4U79_16038 (Activating signal cointegrator 1 complex subunit 3-like protein); B4U79_03325 (Uncharacterized protein); B4U79_15964 (Uncharacterized protein); B4U79_00118 (Protein charybde-like protein); B4U79_05707 (CUE domain-containing protein); B4U79_10605 (Uncharacterized protein); B4U79_07023 (Uncharacterized protein); B4U79_06079 (Uncharacterized protein); B4U79_03260 (Uncharacterized protein); B4U79_03915 (Activating signal cointegrator 1-like isoform X1) -> Mixed, incl. Odorant binding, and RQC complex
B4U79_06406 (Activating signal cointegrator 1-like isoform X1); B4U79_14538 (Transcription factor 25-like protein); B4U79_07184 (RNF160 protein-like protein); B4U79_04073 (Zinc finger protein 598-like isoform X3); B4U79_01201 (Activating signal cointegrator 1 complex subunit 1-like protein); B4U79_14761 (Activating signal cointegrator 1-like isoform X1); B4U79_12616 (RNF160 protein-like protein); B4U79_11633 (Nuclear export mediator factor Nemf-like protein); B4U79_01079 (Activating signal cointegrator 1 complex subunit 1-like protein); B4U79_16038 (Activating signal cointegrator 1 complex subunit 3-like protein); B4U79_05707 (CUE domain-containing protein); B4U79_03915 (Activating signal cointegrator 1-like isoform X1) -> Mixed, incl. RQC complex, and ASCH domain
B4U79_01201 (Activating signal cointegrator 1 complex subunit 1-like protein); B4U79_14761 (Activating signal cointegrator 1-like isoform X1); B4U79_01079 (Activating signal cointegrator 1 complex subunit 1-like protein); B4U79_16038 (Activating signal cointegrator 1 complex subunit 3-like protein); B4U79_05707 (CUE domain-containing protein); B4U79_03915 (Activating signal cointegrator 1-like isoform X1) -> Cyclic phosphodiesterase, and ASCH domain
B4U79_14538 (Transcription factor 25-like protein); B4U79_07184 (RNF160 protein-like protein); B4U79_04073 (Zinc finger protein 598-like isoform X3); B4U79_12616 (RNF160 protein-like protein); B4U79_11633 (Nuclear export mediator factor Nemf-like protein) -> RQC complex
B4U79_07691 (E3 ubiquitin-protein ligase HUWE1-like protein); B4U79_03945 (Uncharacterized protein); B4U79_13274 (E3 ubiquitin-protein ligase HUWE1-like isoform X2); B4U79_03325 (Uncharacterized protein); B4U79_15964 (Uncharacterized protein); B4U79_00118 (Protein charybde-like protein); B4U79_10605 (Uncharacterized protein); B4U79_07023 (Uncharacterized protein); B4U79_06079 (Uncharacterized protein); B4U79_03260 (Uncharacterized protein) -> Odorant binding, and Negative regulation of response to cytokine stimulus
B4U79_07691 (E3 ubiquitin-protein ligase HUWE1-like protein); B4U79_13274 (E3 ubiquitin-protein ligase HUWE1-like isoform X2); B4U79_00118 (Protein charybde-like protein); B4U79_10605 (Uncharacterized protein); B4U79_03260 (Uncharacterized protein) -> Negative regulation of response to cytokine stimulus, and 14-3-3 protein binding
B4U79_05687 (Uncharacterized protein); B4U79_02665 (Integrase catalytic domain-containing protein); B4U79_09153 (Uncharacterized protein); B4U79_11229 (DUF1758 domain-containing protein); B4U79_04372 (RVP domain-containing protein); B4U79_02911 (Uncharacterized protein); B4U79_08668 (DUF1758 domain-containing protein); B4U79_14894 (Uncharacterized protein); B4U79_09997 (Integrase catalytic domain-containing protein); B4U79_08203 (Uncharacterized protein); B4U79_00313 (Uncharacterized protein); B4U79_03154 (Uncharacterized protein); B4U79_02881 (Uncharacterized protein); B4U79_12713 (Integrase catalytic domain-containing protein); B4U79_15900 (Transposable element Tcb2 transposase-like protein); B4U79_08647 (DUF1758 domain-containing protein) -> Retrotransposon, Pao, and Protein of unknown function DUF1759
B4U79_02665 (Integrase catalytic domain-containing protein); B4U79_09153 (Uncharacterized protein); B4U79_02911 (Uncharacterized protein); B4U79_08668 (DUF1758 domain-containing protein); B4U79_14894 (Uncharacterized protein); B4U79_08203 (Uncharacterized protein); B4U79_00313 (Uncharacterized protein); B4U79_02881 (Uncharacterized protein); B4U79_12713 (Integrase catalytic domain-containing protein); B4U79_15900 (Transposable element Tcb2 transposase-like protein); B4U79_08647 (DUF1758 domain-containing protein) -> Retrotransposon, Pao, and Protein of unknown function DUF1759
B4U79_02665 (Integrase catalytic domain-containing protein); B4U79_09153 (Uncharacterized protein); B4U79_02911 (Uncharacterized protein); B4U79_08668 (DUF1758 domain-containing protein); B4U79_08203 (Uncharacterized protein); B4U79_00313 (Uncharacterized protein) -> Retrotransposon, Pao, and Protein of unknown function DUF1759
B4U79_17169 (Uncharacterized protein); B4U79_14868 (Uncharacterized protein); B4U79_07518 (GagPol-like protein); B4U79_07938 (Uncharacterized protein); B4U79_11743 (CCHC-type domain-containing protein); B4U79_07050 (Uncharacterized protein); B4U79_05220 (Uncharacterized protein); B4U79_14484 (Uncharacterized protein); B4U79_13970 (Uncharacterized protein); B4U79_03400 (Integrase catalytic domain-containing protein); B4U79_06255 (Uncharacterized protein) -> Mixed, incl. Peptidase A2A, retrovirus, catalytic, and Zinc finger, CCHC-type superfamily
B4U79_07518 (GagPol-like protein); B4U79_11743 (CCHC-type domain-containing protein); B4U79_13970 (Uncharacterized protein); B4U79_03400 (Integrase catalytic domain-containing protein); B4U79_06255 (Uncharacterized protein) -> Peptidase A2A, retrovirus, catalytic, and Zinc finger
B4U79_02759 (Uncharacterized protein); B4U79_02758 (Uncharacterized protein); B4U79_01333 (Uncharacterized protein); B4U79_02732 (Uncharacterized protein); B4U79_03152 (Uncharacterized protein) -> DNA polymerase, palm domain superfamily, and DNA/RNA polymerase superfamily
B4U79_05816 (GDP-D-glucose phosphorylase 1-like protein); B4U79_19250 (Uncharacterized protein); B4U79_01309 (Tcoingi protein-like protein); B4U79_03104 (TBC1 domain family member 16-like isoform X5); B4U79_07652 (RNA-directed DNA polymerase from mobile element jockey-like protein); B4U79_14212 (RNA-directed DNA polymerase from mobile element jockey-like protein); B4U79_04211 (Reverse transcriptase domain-containing protein); B4U79_01713 (ORF2-like protein); B4U79_04514 (Uncharacterized protein); B4U79_06219 (Located at OATL1-like protein); B4U79_00105 (TBC1 domain family member 22B-like protein); B4U79_10793 (Putative RNA-directed DNA polymerase from transposon X-element-like pr); B4U79_04212 (Putative RNA-directed DNA polymerase from transposon X-element-like pr); B4U79_09278 (Apoptosis inhibitor 5-like protein); B4U79_04676 (Rna-directed dna polymerase from mobile element jockey-like protein); B4U79_02846 (ORF2-like protein); B4U79_08353 (Uncharacterized protein); B4U79_04735 (Reverse transcriptase domain-containing protein); B4U79_14607 (RNA-directed DNA polymerase from mobile element jockey-like protein); B4U79_12284 (Uncharacterized protein); B4U79_03290 (TBC1 domain family member 16-like isoform X5); B4U79_10375 (Rna-directed dna polymerase from mobile element jockey-like protein); B4U79_01698 (GDP-D-glucose phosphorylase 1-like protein); B4U79_10239 (Uncharacterized protein); B4U79_01804 (Integrase catalytic domain-containing protein); B4U79_03258 (RNA-directed DNA polymerase from mobile element jockey-like protein); B4U79_12116 (TBC1 domain family member 4-like protein); B4U79_18922 (Uncharacterized protein); B4U79_09399 (Uncharacterized protein); B4U79_11401 (Reverse transcriptase domain-containing protein); B4U79_19221 (Endo/exonuclease/phosphatase domain-containing protein); B4U79_03720 (RNA-directed DNA polymerase from mobile element jockey-like protein); B4U79_18807 (Uncharacterized protein); B4U79_10717 (Uncharacterized protein); B4U79_04626 (Uncharacterized protein); B4U79_10467 (Endonuclease-reverse transcriptase-like protein); B4U79_18731 (RNA-directed DNA polymerase from mobile element jockey-like protein); B4U79_10049 (DNA polymerase theta-like protein); B4U79_09572 (Rna-directed dna polymerase from mobile element jockey-like protein); B4U79_00171 (Rna-directed dna polymerase from mobile element jockey-like protein); B4U79_19175 (Uncharacterized protein); B4U79_02626 (Uncharacterized protein); B4U79_11765 (RNA-directed DNA polymerase-like protein); B4U79_19147 (Uncharacterized protein); B4U79_08485 (Uncharacterized protein); B4U79_00572 (Endonuclease-reverse transcriptase-like protein); B4U79_03938 (Reverse transcriptase domain-containing protein); B4U79_09438 (TBC1 domain family member 25-like protein); B4U79_02138 (TBC1 domain family member 23-like protein); B4U79_19058 (PHD-type domain-containing protein); B4U79_13453 (Reverse transcriptase domain-containing protein); B4U79_05611 (Uncharacterized protein); B4U79_18123 (Endo/exonuclease/phosphatase domain-containing protein); B4U79_01674 (TBC1 domain family member 20-like protein) -> Mixed, incl. RNA-directed DNA polymerase, and Domain in Tre-2, BUB2p, and Cdc16p. Probable Rab-GAPs.
B4U79_19250 (Uncharacterized protein); B4U79_01309 (Tcoingi protein-like protein); B4U79_07652 (RNA-directed DNA polymerase from mobile element jockey-like protein); B4U79_14212 (RNA-directed DNA polymerase from mobile element jockey-like protein); B4U79_04211 (Reverse transcriptase domain-containing protein); B4U79_01713 (ORF2-like protein); B4U79_10793 (Putative RNA-directed DNA polymerase from transposon X-element-like pr); B4U79_04212 (Putative RNA-directed DNA polymerase from transposon X-element-like pr); B4U79_04676 (Rna-directed dna polymerase from mobile element jockey-like protein); B4U79_02846 (ORF2-like protein); B4U79_04735 (Reverse transcriptase domain-containing protein); B4U79_14607 (RNA-directed DNA polymerase from mobile element jockey-like protein); B4U79_12284 (Uncharacterized protein); B4U79_10375 (Rna-directed dna polymerase from mobile element jockey-like protein); B4U79_01804 (Integrase catalytic domain-containing protein); B4U79_03258 (RNA-directed DNA polymerase from mobile element jockey-like protein); B4U79_18922 (Uncharacterized protein); B4U79_09399 (Uncharacterized protein); B4U79_11401 (Reverse transcriptase domain-containing protein); B4U79_19221 (Endo/exonuclease/phosphatase domain-containing protein); B4U79_03720 (RNA-directed DNA polymerase from mobile element jockey-like protein); B4U79_18807 (Uncharacterized protein); B4U79_18731 (RNA-directed DNA polymerase from mobile element jockey-like protein); B4U79_09572 (Rna-directed dna polymerase from mobile element jockey-like protein); B4U79_00171 (Rna-directed dna polymerase from mobile element jockey-like protein); B4U79_19175 (Uncharacterized protein); B4U79_02626 (Uncharacterized protein); B4U79_11765 (RNA-directed DNA polymerase-like protein); B4U79_19147 (Uncharacterized protein); B4U79_00572 (Endonuclease-reverse transcriptase-like protein); B4U79_03938 (Reverse transcriptase domain-containing protein); B4U79_19058 (PHD-type domain-containing protein); B4U79_13453 (Reverse transcriptase domain-containing protein); B4U79_18123 (Endo/exonuclease/phosphatase domain-containing protein) -> RNA-directed DNA polymerase, and Endonuclease/exonuclease/phosphatase superfamily
